L-histidine biosynthesis in Campylobacter iguaniorum

Class: Amino-acid biosynthesis. Proteins placed by automatic annotation (unreviewed entries).

Sub-pathway: L-histidine from 5-phospho-alpha-D-ribose 1-diphosphate
Step 1 of 9: ATP phosphoribosyltransferase (EC 2.4.2.17). Genes: hisG (CIG1485E_1196, A0A076FA03)
  1-(5-phospho-beta-D-ribosyl)-ATP + diphosphate = 5-phospho-alpha-D-ribose 1-diphosphate + ATP [RHEA:18473]
Step 3 of 9: phosphoribosyl-AMP cyclohydrolase (EC 3.5.4.19); phosphoribosyl-ATP diphosphatase (EC 3.6.1.31). Genes: hisIE (CIG1485E_0314, A0A076F7E7)
  1-(5-phospho-beta-D-ribosyl)-5'-AMP + H2O = 1-(5-phospho-beta-D-ribosyl)-5-[(5-phospho-beta-D-ribosylamino)methylideneamino]imidazole-4-carboxamide [RHEA:20049]
  1-(5-phospho-beta-D-ribosyl)-ATP + H2O = 1-(5-phospho-beta-D-ribosyl)-5'-AMP + diphosphate + H(+) [RHEA:22828]
Step 4 of 9: 1-(5-phosphoribosyl)-5-[(5-phosphoribosylamino)methylideneamino]imidazole-4-carboxamide isomerase (EC 5.3.1.16). Genes: hisA (CIG1485E_1362, A0A076FB01)
  1-(5-phospho-beta-D-ribosyl)-5-[(5-phospho-beta-D-ribosylamino)methylideneamino]imidazole-4-carboxamide = 5-[(5-phospho-1-deoxy-D-ribulos-1-ylimino)methylamino]-1-(5-phospho-beta-D-ribosyl)imidazole-4-carboxamide [RHEA:15469]
Step 5 of 9: imidazole glycerol-phosphate synthase (EC 4.3.2.10). Genes: hisF (CIG1485E_1709, A0A076FCZ9), CIG1485E_0039 (A0A076FDN4)
  5-[(5-phospho-1-deoxy-D-ribulos-1-ylimino)methylamino]-1-(5-phospho-beta-D-ribosyl)imidazole-4-carboxamide + L-glutamine = D-erythro-1-(imidazol-4-yl)glycerol 3-phosphate + 5-amino-1-(5-phospho-beta-D-ribosyl)imidazole-4-carboxamide + L-glutamate + H(+) [RHEA:24793]
Step 5 of 9: imidazole glycerol-phosphate synthase (EC 4.3.2.10); glutaminase (EC 3.5.1.2). Genes: hisH (CIG1485E_0040, A0A076F6I6), hisH (CIG1485E_1363, A0A076FCR3)
  5-[(5-phospho-1-deoxy-D-ribulos-1-ylimino)methylamino]-1-(5-phospho-beta-D-ribosyl)imidazole-4-carboxamide + L-glutamine = D-erythro-1-(imidazol-4-yl)glycerol 3-phosphate + 5-amino-1-(5-phospho-beta-D-ribosyl)imidazole-4-carboxamide + L-glutamate + H(+) [RHEA:24793]
  L-glutamine + H2O = L-glutamate + NH4(+) [RHEA:15889]
Step 6 of 9: imidazoleglycerol-phosphate dehydratase (EC 4.2.1.19). Genes: hisB (CIG1485E_1232, A0A076FAS4)
  D-erythro-1-(imidazol-4-yl)glycerol 3-phosphate = 3-(imidazol-4-yl)-2-oxopropyl phosphate + H2O [RHEA:11040]
Step 7 of 9: histidinol-phosphate transaminase (EC 2.6.1.9). Genes: hisC (CIG1485E_0282, A0A076F8X9)
  L-histidinol phosphate + 2-oxoglutarate = 3-(imidazol-4-yl)-2-oxopropyl phosphate + L-glutamate [RHEA:23744]
Step 8 of 9: histidinol-phosphatase (EC 3.1.3.15). Genes: hisJ (CIG1485E_0726, A0A076FAQ7)
  L-histidinol phosphate + H2O = L-histidinol + phosphate [RHEA:14465]
Step 9 of 9: histidinol dehydrogenase (EC 1.1.1.23). Genes: hisD (CIG1485E_0662, A0A076FAL2)
  L-histidinol + 2 NAD(+) + H2O = L-histidine + 2 NADH + 3 H(+) [RHEA:20641]
